Glycerol degradation via glycerol kinase pathway in Georhizobium profundi

Class: Polyol metabolism. Proteins placed by automatic annotation (unreviewed entries).

Sub-pathway: sn-glycerol 3-phosphate from glycerol
Step 1 of 1: glycerol kinase (EC 2.7.1.30). Genes: glpK (D5400_07385, A0A3Q8XTF9)
  glycerol + ATP = sn-glycerol 3-phosphate + ADP + H(+) [RHEA:21644]
